Fatty acid activation in Anaerobium acetethylicum GluBS11
Subsystem of EMBL GEMs Anaerobium acetethylicum GluBS11, a genome-scale metabolic model of Anaerobium acetethylicum GluBS11. It holds 3 reactions and 2 genes.
The model file names no subsystems; reactions are grouped by the subsystem or pathway that their identifiers have in BiGG, VMH, KEGG or MetaCyc, so a group may be only a fragment of its pathway.

reaction | equation | compartment | EC | gene rule | PMID
FACOAL160: Fatty acid  CoA ligase  hexadecanoate | ATP + CoA + Hexadecanoate (n-C16:0) → AMP + Palmitoyl-CoA (n-C16:0CoA) + Diphosphate | cytosol | 6.2.1.3 | WP_091231091.1 or WP_091236811.1 | -
FACOAL161: Fatty acid  CoA ligase  hexadecenoate | ATP + CoA + Hexadecenoate (n-C16:1) → AMP + Hexadecenoyl-CoA (n-C16:1CoA) + Diphosphate | cytosol | - | WP_091231091.1 or WP_091236811.1 | -
FACOAL181: Fatty acid  CoA ligase  octadecenoate | ATP + CoA + Octadecenoate (n-C18:1) → AMP + Octadecenoyl-CoA (n-C18:1CoA) + Diphosphate | cytosol | - | WP_091231091.1 or WP_091236811.1 | -

Genes: WP_091231091.1, WP_091236811.1